Pyruvate fermentation in Rothia terrae

Class: Fermentation. Proteins placed by automatic annotation (unreviewed entries).

Sub-pathway: formate from pyruvate
Step 1 of 1: formate C-acetyltransferase (EC 2.3.1.54). Genes: pflB (IDM49_08405, A0A7H2BC63)
  formate + acetyl-CoA = pyruvate + CoA [RHEA:11844]
